L-valine biosynthesis in Nocardiopsis dassonvillei subsp. dassonvillei DSM 43111

Class: Amino-acid biosynthesis. Proteins placed by automatic annotation (unreviewed entries).

Sub-pathway: L-valine from pyruvate
Step 1 of 4: acetolactate synthase (EC 2.2.1.6). Genes: Ndas_0171 (D7AU63), Ndas_0172 (D7AU64)
  2 pyruvate + H(+) = (2S)-2-acetolactate + CO2 [RHEA:25249]
Step 2 of 4: ketol-acid reductoisomerase (NADP(+)) (EC 1.1.1.86); ketol-acid reductoisomerase [NAD(P)(+)] (EC 1.1.1.383). Genes: ilvC (Ndas_0173, D7AU65)
  (2R)-2,3-dihydroxy-3-methylbutanoate + NADP(+) = (2S)-2-acetolactate + NADPH + H(+) [RHEA:22068]
  (2R,3R)-2,3-dihydroxy-3-methylpentanoate + NADP(+) = (S)-2-ethyl-2-hydroxy-3-oxobutanoate + NADPH + H(+) [RHEA:13493]
Step 3 of 4: dihydroxy-acid dehydratase (EC 4.2.1.9). Genes: ilvD (Ndas_3418, D7B3Q6)
  (2R)-2,3-dihydroxy-3-methylbutanoate = 3-methyl-2-oxobutanoate + H2O [RHEA:24809]
  (2R,3R)-2,3-dihydroxy-3-methylpentanoate = (S)-3-methyl-2-oxopentanoate + H2O [RHEA:27694]
Step 4 of 4: branched-chain-amino-acid transaminase (EC 2.6.1.42). Genes: Ndas_0176 (D7AU68)
  L-valine + 2-oxoglutarate = 3-methyl-2-oxobutanoate + L-glutamate [RHEA:24813]
  L-leucine + 2-oxoglutarate = 4-methyl-2-oxopentanoate + L-glutamate [RHEA:18321]
  L-isoleucine + 2-oxoglutarate = (S)-3-methyl-2-oxopentanoate + L-glutamate [RHEA:24801]
